A KEGG organism pathway
Organism: Streptococcus parasanguinis ATCC 15912 (Prokaryotes > Bacteria > Bacilli > Streptococcus)
Genes are placed on KEGG's reference pathway by orthology. The organism may not use every step.

## Genes
  HMPREF0833_10950: peptidyl-prolyl cis-trans isomerase, cyclophilin-type [K03767; EC 5.2.1.8]

This pathway is Viral life cycle - HIV-1 - Streptococcus parasanguinis ATCC 15912.
KEGG pathway scp03250
Class: Genetic Information Processing > Information processing in viruses
